Mannan Metabolism in Prevotella fusca JCM 17724 W1435
Subsystem of EMBL GEMs Prevotella fusca JCM 17724 W1435, a genome-scale metabolic model of Prevotella fusca JCM 17724 W1435. It holds 3 reactions and 1 gene.
The model file names no subsystems; reactions are grouped by the subsystem or pathway that their identifiers have in BiGG, VMH, KEGG or MetaCyc, so a group may be only a fragment of its pathway.

reaction | equation | compartment | EC | gene rule | PMID
Hydrolysis of galactomannan (extracellular) | 149 H2O + Galactomannan (n=600 repeat units mannose, alpha-1,4 man) -> 150 Galactomannan(n=4 repeat units mannose, alpha-1,4 man) | extracellular space | - | WP_081784405.1 | -
Hydrolysis of galactomannan (extracellular) | 99 H2O + Galactomannan (n=600 repeat units mannose, alpha-1,4 man) -> 100 Galactomannan(n=6 repeat units mannose, alpha-1,4 man) | extracellular space | - | WP_081784405.1 | -
Hydrolysis of galactomannan (extracellular) | 124 H2O + Galactomannan (n=600 repeat units mannose, alpha-1,4 man) -> 75 Galactomannan(n=4 repeat units mannose, alpha-1,4 man) + 50 Galactomannan(n=6 repeat units mannose, alpha-1,4 man) | extracellular space | - | WP_081784405.1 | -